Glycogen biosynthesis in Tsukamurella paurometabola DSM 20162

Class: Glycan biosynthesis. Proteins placed by automatic annotation (unreviewed entries).

Member: glucose-1-phosphate adenylyltransferase (EC 2.7.7.27). Genes: glgC (Tpau_1175, D5UVZ9)
  alpha-D-glucose 1-phosphate + ATP + H(+) = ADP-alpha-D-glucose + diphosphate [RHEA:12120]
Other members. Genes: glgB (Tpau_1278, D5UWN6)
